Organism: Mycetohabitans endofungorum. Proteins placed by automatic annotation (unreviewed entries).

Sub-pathway: (S)-dihydroorotate from bicarbonate
Step 1 of 3: carbamoyl-phosphate synthase (glutamine-hydrolyzing) (EC 6.3.5.5); glutaminase (EC 3.5.1.2). Genes: carA (B0O95_101290, A0A2P5KER3)
  hydrogencarbonate + L-glutamine + 2 ATP + H2O = carbamoyl phosphate + L-glutamate + 2 ADP + phosphate + 2 H(+) [RHEA:18633]
  L-glutamine + H2O = L-glutamate + NH4(+) [RHEA:15889]
Step 1 of 3: carbamoyl-phosphate synthase (glutamine-hydrolyzing) (EC 6.3.5.5); carbamoyl-phosphate synthase (ammonia) (EC 6.3.4.16). Genes: carB (B0O95_101291, A0A2P5KEQ0)
  hydrogencarbonate + L-glutamine + 2 ATP + H2O = carbamoyl phosphate + L-glutamate + 2 ADP + phosphate + 2 H(+) [RHEA:18633]
  hydrogencarbonate + NH4(+) + 2 ATP = carbamoyl phosphate + 2 ADP + phosphate + 2 H(+) [RHEA:18029]
Step 2 of 3: aspartate carbamoyltransferase (EC 2.1.3.2). Genes: pyrB (B0O95_103120, A0A2P5KCI7)
  carbamoyl phosphate + L-aspartate = N-carbamoyl-L-aspartate + phosphate + H(+) [RHEA:20013]
Step 3 of 3: dihydroorotase (EC 3.5.2.3). Genes: pyrC (B0O95_103250, A0A2P5KCW3)
  (S)-dihydroorotate + H2O = N-carbamoyl-L-aspartate + H(+) [RHEA:24296]

Sub-pathway: orotate from (S)-dihydroorotate (quinone route)
Step 1 of 1: dihydroorotate dehydrogenase (quinone) (EC 1.3.5.2). Genes: pyrD (B0O95_10567, A0A2P5KB04)
  (S)-dihydroorotate + a quinone = orotate + a quinol [RHEA:30187]

Sub-pathway: UMP from orotate
Step 1 of 2: orotate phosphoribosyltransferase (EC 2.4.2.10). Genes: pyrE (B0O95_11196, A0A2P5K8J6)
  orotidine 5'-phosphate + diphosphate = orotate + 5-phospho-alpha-D-ribose 1-diphosphate [RHEA:10380]
Step 2 of 2: orotidine-5'-phosphate decarboxylase (EC 4.1.1.23). Genes: pyrF (B0O95_10866, A0A2P5K9V7)
  orotidine 5'-phosphate + H(+) = UMP + CO2 [RHEA:11596]

Pathway: UMP biosynthesis via de novo pathway (pyrimidine metabolism) in Mycetohabitans endofungorum.
